Organism: Streptomyces phyllanthi. Proteins placed by automatic annotation (unreviewed entries).

Sub-pathway: nicotinate D-ribonucleotide from nicotinate
Step 1 of 1: nicotinate phosphoribosyltransferase (EC 6.3.4.21). Genes: FNH04_09650 (A0A5N8VZN5), FNH04_38345 (A0A5N8WDT0)
  5-phospho-alpha-D-ribose 1-diphosphate + nicotinate + ATP + H2O = nicotinate beta-D-ribonucleotide + ADP + phosphate + diphosphate [RHEA:36163]

Sub-pathway: quinolinate from iminoaspartate
Step 1 of 1: quinolinate synthase (EC 2.5.1.72). Genes: nadA (FNH04_34615, A0A5N8WDG9)
  iminosuccinate + dihydroxyacetone phosphate = quinolinate + phosphate + 2 H2O + H(+) [RHEA:25888]

Sub-pathway: nicotinate D-ribonucleotide from quinolinate
Step 1 of 1: nicotinate-nucleotide diphosphorylase (carboxylating) (EC 2.4.2.19). Genes: FNH04_32735 (A0A5N8WAH6)
  nicotinate beta-D-ribonucleotide + CO2 + diphosphate = quinolinate + 5-phospho-alpha-D-ribose 1-diphosphate + 2 H(+) [RHEA:12733]

Sub-pathway: deamido-NAD(+) from nicotinate D-ribonucleotide
Step 1 of 1: nicotinate-nucleotide adenylyltransferase (EC 2.7.7.18). Genes: nadD (FNH04_07625, A0A5N8VX02)
  nicotinate beta-D-ribonucleotide + ATP + H(+) = deamido-NAD(+) + diphosphate [RHEA:22860]

Sub-pathway: NAD(+) from deamido-NAD(+) (L-Gln route)
Step 1 of 1: NAD(+) synthase (glutamine-hydrolyzing) (EC 6.3.5.1). Genes: nadE (FNH04_18580, A0A5N8W6T8)
  deamido-NAD(+) + L-glutamine + ATP + H2O = L-glutamate + AMP + diphosphate + NAD(+) + H(+) [RHEA:24384]

Pathway: NAD(+) biosynthesis (cofactor biosynthesis) in Streptomyces phyllanthi.
